A KEGG organism pathway
Organism: Monodelphis domestica (gray short-tailed opossum) (Eukaryotes > Animals > Mammals > Didelphimorphia)
Derived from the reference map by orthology, which does not show that the pathway is active here.

Reactions:
beta-Carotene => Retinal. beta-Carotene + Oxygen <=> 2 Retinal (R00032, EC 1.13.11.63). Catalysed by beta-carotene 15,15'-dioxygenase: BCO1 (100031779).
Retinal => Retinoate. Retinal + NAD+ + H2O <=> Retinoate + NADH + H+ (R02123, EC 1.2.1.36). Catalysed by retinal dehydrogenase: ALDH1A1 (100020742), ALDH1A6 (100020879), ALDH1A2 (100019941), ALDH1A4 (100020791), ALDH1A5 (100020853), ALDH1A3 (100616732).
Retinoate => all-trans-18-Hydroxyretinoic acid. Retinoate + [Reduced NADPH---hemoprotein reductase] + Oxygen <=> all-trans-18-Hydroxyretinoic acid + [Oxidized NADPH---hemoprotein reductase] + H2O (R08390, EC 1.14.14.-). Catalysed by cytochrome P450 family 26 subfamily A: CYP26A1 (100023867); cytochrome P450 family 26 subfamily C: CYP26C1 (100023898).
Retinoate => all-trans-4-Hydroxyretinoic acid. Retinoate + [Reduced NADPH---hemoprotein reductase] + Oxygen <=> all-trans-4-Hydroxyretinoic acid + [Oxidized NADPH---hemoprotein reductase] + H2O (R08392, EC 1.14.14.-). Catalysed by cytochrome P450 family 26 subfamily A: CYP26A1; cytochrome P450 family 26 subfamily C: CYP26C1.
Retinal => Retinoate. Retinal + Oxygen + H2O <=> Retinoate + Hydrogen peroxide (R02125, EC 1.2.3.1). Catalysed by aldehyde oxidase: AOX1 (100029977), AOX2 (100016433), AOX4 (100030014), 107648868.
11-cis-Retinal <=> 11-cis-Retinol. 11-cis-Retinol + NAD+ <=> 11-cis-Retinal + NADH + H+ (R03048, EC 1.1.1.-). Catalysed by retinol dehydrogenase 10: RDH10 (100020635).
11-cis-Retinol => 11-cis-Retinyl palmitate. Palmitoyl-CoA + 11-cis-Retinol <=> CoA + 11-cis-Retinyl palmitate (R08381, EC 2.3.1.76). Catalysed by diacylglycerol O-acyltransferase 1: DGAT1 (100018271).
11-cis-Retinol => 11-cis-Retinyl palmitate. Palmitoylphosphatidylcholine + 11-cis-Retinol <=> 11-cis-Retinyl palmitate + 2-Acyl-sn-glycero-3-phosphocholine (R08389, EC 2.3.1.135). Catalysed by phosphatidylcholine-retinol O-acyltransferase: LRAT (100017333).
11-cis-Retinal <=> 11-cis-Retinol. 11-cis-Retinol + NADP+ <=> 11-cis-Retinal + NADPH + H+ (R08380, EC 1.1.1.-). Catalysed by retinol dehydrogenase 10: RDH10; retinol dehydrogenase 11: RDH11 (100028370).
9-cis-Retinal => 9-cis-Retinoic acid. 9-cis-Retinal + Oxygen + H2O <=> 9-cis-Retinoic acid + Hydrogen peroxide (R08384, EC 1.2.3.1). Catalysed by aldehyde oxidase: AOX1, AOX2, AOX4, 107648868.
9-cis-Retinal => 9-cis-Retinoic acid. 9-cis-Retinal + NAD+ + H2O <=> 9-cis-Retinoic acid + NADH + H+ (R08385, EC 1.2.1.36). Catalysed by retinal dehydrogenase: ALDH1A1, ALDH1A6, ALDH1A2, ALDH1A4, ALDH1A5, ALDH1A3.
9-cis-Retinol <=> 9-cis-Retinal. 9-cis-Retinol + NADP+ <=> 9-cis-Retinal + NADPH + H+ (R08383, EC 1.1.1.-). Catalysed by dehydrogenase/reductase SDR family member 4: DHRS4 (100030652); retinol dehydrogenase 11: RDH11; retinol dehydrogenase 12: RDH12 (100028379).
Retinol <=> Retinal. Retinol + NAD+ <=> Retinal + NADH + H+ (R02124, EC 1.1.1.1, 1.1.1.105). Catalysed by S-(hydroxymethyl)glutathione dehydrogenase / alcohol dehydrogenase: ADH5 (100618327); retinol dehydrogenase / 3alpha-hydroxysteroid dehydrogenase: DHRS9 (100017287); retinol dehydrogenase 16: RDH16 (100011050); alcohol dehydrogenase 1/7: 100015889, 100015820, ADH7 (100015858), 100015779; all-trans-retinol dehydrogenase (NAD+): SDR16C5 (100029976).
Retinol => Retinyl ester. Acyl-CoA + Retinol <=> CoA + Retinyl ester (R02366, EC 2.3.1.76). Catalysed by diacylglycerol O-acyltransferase 1: DGAT1; diacylglycerol O-acyltransferase 2-like protein 4: AWAT2 (100014456).
Retinyl ester => Retinol. Retinyl palmitate + H2O <=> Retinol + Hexadecanoic acid (R02368, EC 3.1.1.-). Catalysed by patatin-like phospholipase domain-containing protein 4: PNPLA4 (100018570).
Retinol <=> Retinyl palmitate. Palmitoyl-CoA + Retinol <=> CoA + Retinyl palmitate (R02367, EC 2.3.1.76). Catalysed by diacylglycerol O-acyltransferase 1: DGAT1; diacylglycerol O-acyltransferase 2-like protein 4: AWAT2.
Retinol <=> Retinal. Retinol + NADP+ <=> Retinal + NADPH + H+ (R08379, EC 1.1.1.300, 1.1.1.-). Catalysed by short-chain dehydrogenase/reductase 3: DHRS3 (100010099); dehydrogenase/reductase SDR family member 4: DHRS4; retinol dehydrogenase 8: RDH8 (100013649), 100026196, 100017135; retinol dehydrogenase 10: RDH10; retinol dehydrogenase 11: RDH11; retinol dehydrogenase 12: RDH12.
Retinol => Retinyl ester. Phosphatidylcholine + Retinol <=> 2-Acyl-sn-glycero-3-phosphocholine + Retinyl ester (R08387, EC 2.3.1.135). Catalysed by phosphatidylcholine-retinol O-acyltransferase: LRAT.
Retinyl ester => 11-cis-Retinol. Retinyl ester + H2O <=> 11-cis-Retinol + Fatty acid (R08388, EC 3.1.1.64). Catalysed by retinoid isomerohydrolase / lutein isomerase: RPE65 (100030329).

Compounds on the reference map, across all species:
Retinal; Retinol; Retinoate; Rhodopsin; 11-cis-Retinol; Retinyl ester; beta-Carotene; 11-cis-Retinal; Retinyl palmitate; 11-cis-Retinyl palmitate; Bathorhodopsin; Lumirhodopsin; Metarhodopsin; Iodopsin; all-trans-Retinoyl-beta-glucuronide; all-trans-13,14-Dihydroretinol; 9-cis-Retinoic acid; all-trans-4-Hydroxyretinoic acid; all-trans-4-Oxoretinoic acid; all-trans-18-Hydroxyretinoic acid; all-trans-5,6-Epoxyretinoic acid; 9-cis-Retinal; 9-cis-Retinol; 4-Oxoretinol; all-trans-3,4-Didehydroretinol

The pathway described above: Retinol metabolism - Monodelphis domestica (gray short-tailed opossum)
KEGG pathway mdo00830
Class: Metabolism > Metabolism of cofactors and vitamins
